Pathway: Pyruvate metabolism - Leuconostoc kimchii
KEGG pathway lki00620
Organism: Leuconostoc kimchii (Prokaryotes > Bacteria > Bacilli > Leuconostoc)
The steps and any description are KEGG's general ones. This genome's genes are matched to them by orthology.
Only part of this genome's gene assignments is listed here.
Class: Metabolism > Carbohydrate metabolism

## Pyruvate oxidation, pyruvate => acetyl-CoA (module M00307, complete in this genome)
(1) Pyruvate + Thiamin diphosphate => 2-(alpha-Hydroxyethyl)thiamine diphosphate. Pyruvate + Thiamin diphosphate <=> 2-(alpha-Hydroxyethyl)thiamine diphosphate + CO2 (R00014, EC 1.2.4.1). Catalysed by pyruvate dehydrogenase E1 component subunit alpha: LKI_02950; pyruvate dehydrogenase E1 component subunit beta: LKI_02945.
(2) 2-(alpha-Hydroxyethyl)thiamine diphosphate + Enzyme N6-(lipoyl)lysine <=> [Dihydrolipoyllysine-residue acetyltransferase] S-acetyldihydrolipoyllysine + Thiamin diphosphate (R03270, EC 1.2.4.1). Catalysed by pyruvate dehydrogenase E1 component subunit alpha: LKI_02950; pyruvate dehydrogenase E1 component subunit beta: LKI_02945.
(3) [Dihydrolipoyllysine-residue acetyltransferase] S-acetyldihydrolipoyllysine <=> Acetyl-CoA + Enzyme N6-(dihydrolipoyl)lysine. Acetyl-CoA + Enzyme N6-(dihydrolipoyl)lysine <=> CoA + [Dihydrolipoyllysine-residue acetyltransferase] S-acetyldihydrolipoyllysine (R02569, EC 2.3.1.12). Catalysed by pyruvate dehydrogenase E2 component (dihydrolipoyllysine-residue acetyltransferase): LKI_02940.
Alternative to steps 1-3: Pyruvate => Acetyl-CoA. Pyruvate + CoA + NAD+ <=> Acetyl-CoA + CO2 + NADH + H+ (R00209, EC 1.2.1.104). Catalysed by pyruvate dehydrogenase E1 component subunit alpha: LKI_02950; pyruvate dehydrogenase E1 component subunit beta: LKI_02945; dihydrolipoyl dehydrogenase: LKI_02935; pyruvate dehydrogenase E2 component (dihydrolipoyllysine-residue acetyltransferase): LKI_02940.
(4) Enzyme N6-(dihydrolipoyl)lysine <=> Enzyme N6-(lipoyl)lysine. Enzyme N6-(dihydrolipoyl)lysine + NAD+ <=> Enzyme N6-(lipoyl)lysine + NADH + H+ (R07618, EC 1.8.1.4). Catalysed by dihydrolipoyl dehydrogenase: LKI_02935.

## Further reactions
Phosphoenolpyruvate => Oxaloacetate. Orthophosphate + Oxaloacetate <=> H2O + Phosphoenolpyruvate + CO2 (R00345, EC 4.1.1.31). Catalysed by phosphoenolpyruvate carboxylase: LKI_07680.
Acetyl-CoA <=> Acetyl phosphate. Acetyl-CoA + Orthophosphate <=> CoA + Acetyl phosphate (R00230, EC 2.3.1.8). Catalysed by phosphate acetyltransferase: LKI_02180.
Phosphoenolpyruvate => Pyruvate. ATP + Pyruvate <=> ADP + Phosphoenolpyruvate (R00200, EC 2.7.1.40). Catalysed by pyruvate kinase: LKI_09850.
Pyruvate => Acetyl phosphate. Pyruvate + Orthophosphate + Oxygen <=> Acetyl phosphate + Hydrogen peroxide + CO2 (R00207, EC 1.2.3.3). Catalysed by pyruvate oxidase: LKI_00650.
Acetyl phosphate => Acetate. Acetyl phosphate + H2O <=> Acetate + Orthophosphate (R00317, EC 3.6.1.7). Catalysed by acylphosphatase: LKI_05735.
(S)-Malate <=> Pyruvate. (S)-Malate + NAD+ <=> Pyruvate + CO2 + NADH + H+ (R00214, EC 1.1.1.38). Catalysed by malate dehydrogenase (oxaloacetate-decarboxylating): LKI_04095.
Acetyl-CoA => Malonyl-CoA. ATP + Acetyl-CoA + HCO3- <=> ADP + Orthophosphate + Malonyl-CoA (R00742, EC 6.4.1.2). Catalysed by acetyl-CoA carboxylase carboxyl transferase subunit alpha: LKI_05315; acetyl-CoA carboxylase carboxyl transferase subunit beta: LKI_05310.
Acetyl-CoA => alpha-Isopropylmalate. alpha-Isopropylmalate + CoA <=> Acetyl-CoA + 3-Methyl-2-oxobutanoic acid + H2O (R01213, EC 2.3.3.13). Catalysed by 2-isopropylmalate synthase: LKI_07040.
Pyruvate <=> (R)-Lactate. (R)-Lactate + Quinone <=> Pyruvate + Hydroquinone (R11591, EC 1.1.5.12). Catalysed by D-lactate dehydrogenase (quinone): LKI_06025.
(R)-Lactate <=> Pyruvate. (R)-Lactate + NAD+ <=> Pyruvate + NADH + H+ (R00704, EC 1.1.1.28). Catalysed by D-lactate dehydrogenase (quinone): LKI_06025.
Phosphoenolpyruvate => Pyruvate. Nucleoside triphosphate + Pyruvate <=> NDP + Phosphoenolpyruvate (R02320, EC 2.7.1.40). Catalysed by pyruvate kinase: LKI_09850.
(S)-Malate => (S)-Lactate. (S)-Malate <=> (S)-Lactate + CO2 (R11074, EC 4.1.1.101). Catalysed by malolactic enzyme: LKI_10035.
(S)-Lactate <=> Pyruvate. (S)-Lactate + NAD+ <=> Pyruvate + NADH + H+ (R00703, EC 1.1.1.27). Catalysed by L-lactate dehydrogenase: LKI_06135.
Acetaldehyde <=> Acetyl-CoA. Acetaldehyde + CoA + NAD+ <=> Acetyl-CoA + NADH + H+ (R00228, EC 1.2.1.10). Catalysed by acetaldehyde dehydrogenase / alcohol dehydrogenase: LKI_04135.
Ethanol <=> Acetaldehyde. Ethanol + NAD+ <=> Acetaldehyde + NADH + H+ (R00754, EC 1.1.1.1). Catalysed by acetaldehyde dehydrogenase / alcohol dehydrogenase: LKI_04135; alcohol dehydrogenase, propanol-preferring: LKI_04395.
(R)-S-Lactoylglutathione <=> Methylglyoxal. (R)-S-Lactoylglutathione <=> Glutathione + Methylglyoxal (R02530, EC 4.4.1.5). Catalysed by lactoylglutathione lyase: LKI_05480.

## Modules complete in this genome
Phosphate acetyltransferase-acetate kinase pathway, acetyl-CoA => acetate (M00579)
Pyruvate oxidation, pyruvate => acetyl-CoA (M00307)
